Carbohydrate-active enzymes of one genome, by CAZy family (locus or protein name [GenBank protein]).
Glycoside Hydrolases (GH) in 34 proteins; GlycosylTransferases (GT) in 55 proteins; Carbohydrate Esterases (CE) in 7 proteins; Carbohydrate-Binding Modules (CBM) in 9 proteins

GH2 (1): CLOSBL6_3338 (LacZ) [CAB1256193.1]
GH3 (2): CLOSBL6_2950 [CAB1254359.1]; CLOSBL4_1440 [CAB1246254.1]
GH5 (1): CLOSBL4_1520 [CAB1246651.1]
GH13 (2): CLOSBL6_0057 [CAB1239245.1]; CLOSBL4_0838 [CAB1243760.1]
GH23 (4): CLOSBL4_1501 [CAB1246558.1]; CLOSBL6_1456 [CAB1246525.1]; CLOSBL6_1606 [CAB1247464.1]; CLOSBL6_1850 [CAB1248982.1]
GH25 (7): CLOSBL4_0032 [CAB1238919.1]; CLOSBL6_2263 [CAB1251277.1]; CLOSBL4_0012 [CAB1238899.1]; CLOSBL4_0073 [CAB1239111.1]; CLOSBL6_2193 [CAB1250843.1]; CLOSBL4_0403 [CAB1241415.1]; CLOSBL6_0814 [CAB1243797.1]
GH25+CBM50 (1): CLOSBL6_3136 (LyC) [CAB1255334.1]
GH29 (1): CLOSBL6_1048 [CAB1244876.1]
GH33 (2): CLOSBL4_0998 [CAB1244486.1]; CLOSBL6_0096 [CAB1239511.1]
GH36 (1): CLOSBL6_0264 (AgaA) [CAB1240705.1]
GH77 (2): CLOSBL6_0960 (MalQ) [CAB1244456.1]; CLOSBL4_1427 (MalQ) [CAB1246193.1]
GH94 (1): CLOSBL6_2968 [CAB1254449.1]
GH127 (1): CLOSBL6_1132 (HypbA) [CAB1245208.1]
GH130 (1): CLOSBL6_0679 [CAB1243218.1]
GH156 (2): DBY04_02790 [PWL98936.1]; DBX47_00500 [PWM47548.1]
GT1 (2): CLOSBL6_2576 [CAB1252917.1]; CLOSBL6_1222 (fragment) [CAB1245546.1]
GT2 (19): CLOSBL6_0684 [CAB1243243.1]; CLOSBL6_0472 (YkoT) [CAB1242035.1]; CLOSBL6_0162 [CAB1239995.1]; CLOSBL4_0035 [CAB1238922.1]; CLOSBL4_1550 [CAB1246815.1]; CLOSBL4_0472 [CAB1241822.1]; CLOSBL4_0507 [CAB1242031.1]; CLOSBL4_0813 (YkoT) [CAB1243660.1]; CLOSBL4_0040 [CAB1238931.1]; CLOSBL4_0044 (WbbL) [CAB1238943.1]; CLOSBL6_2860 [CAB1253999.1]; CLOSBL4_2092 [CAB1250000.1]; CLOSBL4_0037 [CAB1238925.1]; CLOSBL4_0471 [CAB1241815.1]; CLOSBL4_0768 [CAB1243497.1]; CLOSBL6_0695 [CAB1243298.1]; CLOSBL4_0770 [CAB1243506.1]; CLOSBL4_1515 [CAB1246630.1]; CLOSBL6_0683 [CAB1243238.1]
GT2+GT2 (1): CLOSBL6_0691 [CAB1243278.1]
GT4 (9): CLOSBL6_0677 [CAB1243208.1]; CLOSBL4_0470 [CAB1241809.1]; CLOSBL4_1978 [CAB1249493.1]; CLOSBL4_0831 [CAB1243732.1]; CLOSBL4_0769 [CAB1243502.1]; CLOSBL6_1279 [CAB1245716.1]; CLOSBL6_1324 [CAB1245900.1]; CLOSBL6_1884 [CAB1249217.1]; CLOSBL6_2046 [CAB1250007.1]
GT5 (3): CLOSBL6_0727 (GlgA) [CAB1243454.1]; CLOSBL4_0441 (fragment) [CAB1241636.1]; CLOSBL4_0440 (fragment) [CAB1241630.1]
GT28 (4): CLOSBL4_0509 [CAB1242044.1]; CLOSBL6_2862 [CAB1254006.1]; CLOSBL6_2096 (MurG) [CAB1250257.1]; CLOSBL4_0131 (MurG) [CAB1239505.1]
GT35 (3): CLOSBL4_1428 (MalP) [CAB1246198.1]; CLOSBL4_0839 (GlgP) [CAB1243764.1]; CLOSBL6_0056 (GlgP) [CAB1239238.1]
GT51 (2): CLOSBL6_1860 [CAB1249043.1]; CLOSBL4_1858 [CAB1248777.1]
GT84+GH189 (1): CLOSBL6_2969 [CAB1254454.1]
GT119 (6): CLOSBL6_2097 (SpovE) [CAB1250268.1]; CLOSBL4_0132 (SpovE) [CAB1239512.1]; CLOSBL6_1989 [CAB1249782.1]; CLOSBL4_1379 [CAB1245978.1]; CLOSBL6_2977 [CAB1254492.1]; CLOSBL4_1392 [CAB1246030.1]
GT121 (2): CLOSBL6_2032 [CAB1249951.1]; CLOSBL4_2035 [CAB1249764.1]
GT132 (1): CLOSBL6_2048 [CAB1250015.1]
GTnc (2): CLOSBL4_1830 [CAB1248602.1]; CLOSBL6_1328 (fragment) [CAB1245916.1]
CE4 (4): CLOSBL6_2836 [CAB1253925.1]; CLOSBL4_1115 [CAB1244999.1]; CLOSBL6_2846 [CAB1253956.1]; CLOSBL4_1854 [CAB1248749.1]
CE9 (3): CLOSBL6_1049 [CAB1244880.1]; CLOSBL4_1048 [CAB1244738.1]; CLOSBL6_0077 [CAB1239384.1]
CBM13 (1): CLOSBL4_1488 [CAB1246495.1]
CBM48+GH13 (3): CLOSBL4_1118 (GlgB) [CAB1245011.1]; CLOSBL6_0724 (GlgB) [CAB1243441.1]; CLOSBL4_0444 (GlgB) [CAB1241654.1]
CBM50 (3): CLOSBL4_2096 [CAB1250016.1]; CLOSBL6_1570 [CAB1247221.1]; CLOSBL6_3150 [CAB1255411.1]
CBM50+CBM50+GH18 (1): CLOSBL6_1526 [CAB1246914.1]

The entry described above is Clostridiales bacterium.